A KEGG organism pathway
Organism: Littorina saxatilis (Eukaryotes > Animals > other Protostomes > Mollusks)
Projected from a reference pathway through KEGG orthologs, so not all of it need apply to this organism.
Only part of this genome's gene assignments is listed here.

Interactions and regulation (reference wiring, genes placed by orthology)
* Key: -> activation, -| inhibition, => induced expression, =| repressed expression, --- binding, -+- dissociation, ..> indirect effect, -/- lost interaction, ... state change.
* 138974774 [AMFR] -> the complex of 138973252 [RP-L40e]/138953797 [RP-S27Ae] + 138978018 [MFN2] group (138978018 [MFN2], 138959261 [RHOT1], 138977770 [FKBP8], 138974336 [TOM70]) (ubiquitination)
* 138958826 [SMURF] -> the complex of 138973252 [RP-L40e]/138953797 [RP-S27Ae] + 138978018 [MFN2] group (ubiquitination)
* the complex of 138978464 [PINK1] + 138973046 [TOM40] + 138974336 [TOM70] + 138953733 [TOM20] -> 138971842 [SIAH1]; 138976904 [ARIH1]; 138959032 [BECN]
* the complex of 138978464 [PINK1] + 138973046 [TOM40] + 138974336 [TOM70] + 138953733 [TOM20] -> 138962566 [PARK2] (phosphorylation)
* 138976904 [ARIH1] -> the complex of 138973252 [RP-L40e]/138953797 [RP-S27Ae] + 138978018 [MFN2] group (ubiquitination)
* 138971842 [SIAH1] -> the complex of 138973252 [RP-L40e]/138953797 [RP-S27Ae] + 138978018 [MFN2] group (ubiquitination)
* 138962566 [PARK2] -> the complex of 138973252 [RP-L40e]/138953797 [RP-S27Ae] + 138978018 [MFN2] group (ubiquitination)
* 138962566 [PARK2] -| 138978018 [MFN2]
* 138978464 [PINK1] -> 138982555 [BCL2L1] (phosphorylation)
* 138964398 [HUWE1] -> the complex of 138973252 [RP-L40e]/138953797 [RP-S27Ae] + 138978018 [MFN2] group (ubiquitination)
* 138975450 [MUL1] -> the complex of 138973252 [RP-L40e]/138953797 [RP-S27Ae] + 138978018 [MFN2] group (ubiquitination)
* 138959974 [USP8] -> 138962566 [PARK2]
* 138965077 [USP15] -| 138978018 [MFN2] group
* 138978018 [MFN2] group --- 138969079 [SQSTM1]
* 138975659 [USP30] -| 138978018 [MFN2] group
* 138966713 [CSNK2A]/138948953 [CSNK2B] -| 138983692 [FUNDC1] (phosphorylation)
* 138977119 [ULK1] -> 138983692 [FUNDC1]; 138982841 [BNIP3] (phosphorylation)
* 138971406 [KRAS]/138981864 [MRAS]/138961472 [RRAS2] -> 138953105 [HIF1A] (indirect effect)
* 138953105 [HIF1A] => 138982841 [BNIP3]
* 138959177 [JNK] -> 138967475 [JUN] (phosphorylation)
* 138976135 [RABGEF1] -> 138958036 [RAB5B]
* 138964865 [MON1] -> 138964246 [RAB7A]
* 138962566 [PARK2] -> 138965364 [MITF] (indirect effect)
* 138946283 [FIS1] -> 138962089 [TBC1D15]
* 138962089 [TBC1D15] -> 138964246 [RAB7A]

Genes
* 138973252: ubiquitin-ribosomal protein eL40 fusion protein [K02927]
* 138953797: ubiquitin-ribosomal protein eS31 fusion protein [K02977]
* 138966713: casein kinase II subunit alpha [K03097; EC 2.7.11.1]
* 138948953: casein kinase II subunit beta [K03115]
* 138959177: mitogen-activated protein kinase 8/9/10 (c-Jun N-terminal kinase) [K04440; EC 2.7.11.24]
* 138967475: transcription factor Jun-like [K04448]
* 138971842: E3 ubiquitin-protein ligase SIAH1 [K04506; EC 2.3.2.27]
* 138962566: parkin [K04556; EC 2.3.2.31]
* 138982555: Bcl-2-like 1 (apoptosis regulator Bcl-X) [K04570]
* 138958826: E3 ubiquitin ligase SMURF1/2 [K04678; EC 2.3.2.26]
* 138978464: PTEN induced putative kinase 1 [K05688; EC 2.7.11.1]
* 138978018: mitofusin 2 [K06030; EC 3.6.5.-]
* 138970838: outer membrane protein insertion porin family [K07277]
* 138971406: GTPase KRas [K07827]
* 138961472: Ras-related protein R-Ras2 [K07830]
* 138981864: Ras-related protein M-Ras [K07831]
* 138959261: mitochondrial Rho GTPase 1 [K07870; EC 3.6.5.-]
* 138958036: Ras-related protein Rab-5B [K07888]
* 138964246: Ras-related protein Rab-7A [K07897; EC 3.6.5.2]
* 138953105: hypoxia-inducible factor 1-alpha-like isoform X1 [K08268]
* 138959032: beclin [K08334]
* 138982996: eukaryotic translation initiation factor 2-alpha kinase 3 [K08860; EC 2.7.11.1]
* 138962260: forkhead box protein O-like [K09408]
* 138965364: microphthalmia-associated transcription factor-like isoform X1 [K09455]
* 138977770: FK506-binding protein 8 [K09574; EC 5.2.1.8]
* 138964398: E3 ubiquitin-protein ligase HUWE1 [K10592; EC 2.3.2.26]
* 138974774: E3 ubiquitin-protein ligase AMFR [K10636; EC 2.3.2.36]
* 138973046: mitochondrial import receptor subunit TOM40 [K11518]
* 138959974: ubiquitin carboxyl-terminal hydrolase 8-like isoform X1 [K11839; EC 3.4.19.12]
* 138975659: ubiquitin carboxyl-terminal hydrolase 30-like [K11851; EC 3.4.19.12]
* 138976904: E3 ubiquitin-protein ligase arih1-like isoform X1 [K11968; EC 2.3.2.31]
* 138966869: transitional endoplasmic reticulum ATPase [K13525]
* 138969079: sequestosome 1 [K14381]
* 138982841: BCL2/adenovirus E1B 19 kDa protein-interacting protein 3 [K15464]
* 138975450: E3 ubiquitin-protein ligase MUL1 [K15688; EC 2.3.2.27]
* 138978133: prohibitin 2 [K17081]
* 138974336: mitochondrial import receptor subunit TOM70 [K17768]
* 138953733: mitochondrial import receptor subunit TOM20 [K17770]
* 138982046: autophagy-related protein 9 [K17907]
* 138946283: mitochondrial fission 1 protein [K17969]
* 138983692: FUN14 domain-containing protein 1 [K17986]
* 138976135: Rab5 GDP/GTP exchange factor [K20131]
* 138962089: TBC1 domain family member 15-like isoform X1 [K20168]
* 138964865: vacuolar fusion protein MON1 [K20195]
* 138965077: ubiquitin carboxyl-terminal hydrolase 15-like isoform X1 [K21343; EC 3.4.19.12]
* 138977119: serine/threonine-protein kinase ULK1 [K21357; EC 2.7.11.1]

Name of this pathway: Mitophagy - animal - Littorina saxatilis
KEGG pathway lsax04137
Class: Cellular Processes > Transport and catabolism

Mitochondria act as the energy powerhouse of the cell, and are essential for eukaryotic cells to grow and function normally. However, deleterious byproducts of oxidative phosphorylation process called reactive oxidative species (ROS) lead to mitochondrial dysfunction. If the damage is too excessive to be repaired, such mitochondria are selectively recognized and targeted for degradation by a specific mode of autophagy, termed mitophagy. The loss of the mitochondrial membrane potential can induce mitophagy, involving the kinase PINK1 and the E3 ligase Parkin. PINK1 serves as the sensor for the mitochondrial depolarization and recruits Parkin, followed by ubiquitin-dependent recruitment of mitophagy receptors. There are also several PINK1/Parkin-independent mitophagy pathways, in which a group of LIR-containing receptors are required in response to different stimuli. Mitophagy contributes to the maintenance of a healthy mitochondrial network and the prevention of programmed cell death.
